Methionine and cysteine metabolism in Salmonella bongori BCW 1556
Subsystem of AGORA2 Salmonella bongori BCW 1556, a genome-scale metabolic model of Salmonella bongori BCW 1556, version 2.01. It holds 21 reactions and 19 genes.

- L-homoserine + Succinyl-CoA -> CoA + O-Succinyl-L-homoserine in the cytosol. homoserine O-succinyltransferase (EC 2.3.1.46), encoded by AJK17_RS05110.
- L-cysteine + O-Succinyl-L-homoserine <-> L-cystathionine + H+ + Succinate in the cytosol. O-succinylhomoserine lyase reversible (EC 4.2.99.9), encoded by AJK17_RS07045.
- L-cystathionine + H2O -> L-homocysteine + Ammonium + Pyruvate in the cytosol. cystathionine b-lyase (EC 4.4.1.8), encoded by AJK17_RS02180.
- S-Adenosyl-L-methionine + L-homocysteine -> S-Adenosyl-L-homocysteine + H+ + L-methionine in the cytosol. homocysteine S-methyltransferase (EC 2.1.1.10), encoded by AJK17_RS04420.
- 5 Methyltetrahydropteroyltri L glutamate + S-Adenosyl-L-homocysteine + H+ <-> S-Adenosyl-L-methionine + Tetrahydropteroyltri L glutamate in the cytosol. Methyltransferase (EC 2.1.1.-), encoded by AJK17_RS10750.
- S-Adenosyl-L-homocysteine + H2O <-> Adenine + S-Ribosyl-L-homocysteine in the cytosol. S-adenosylhomocysteine nucleosidase reversible (EC 3.2.2.9), encoded by AJK17_RS13980 and AJK17_RS13980.
- S-Ribosyl-L-homocysteine -> 4,5-dihydroxy-2,3-pentanedione + L-homocysteine in the cytosol. S-ribosylhomocysteine cleavage enzyme (EC 4.4.1.21), encoded by AJK17_RS13605.
- L-homocysteine + S-Methyl-L-methionine -> H+ + 2 L-methionine in the cytosol. Homocysteine Methyltransferase (EC 2.1.1.10), encoded by AJK17_RS04420.
- ATP + H2O + L-methionine -> S-Adenosyl-L-methionine + phosphate + Diphosphate in the cytosol. Methionine Adenosyltransferase (EC 2.5.1.6), encoded by AJK17_RS19050.
- L-Methionine Sulfoxide + Reduced thioredoxin <-> H2O + L-methionine + Oxidized thioredoxin in the cytosol. L-methionine-S-oxide reductase, reversible (EC 1.8.4.13, 1.8.4.14), encoded by AJK17_RS03620.
- 5-Methyltetrahydrofolate + L-homocysteine <-> H+ + L-methionine + 5,6,7,8-Tetrahydrofolate in the cytosol. 5-MethyltetrahydrofolateL-homocysteine S-methyltransferase (EC 2.1.1.13), encoded by AJK17_RS05140.
- O-Acetyl-L-serine + Reduced thioredoxin + thiosulfate(2-) <-> Acetate + L-cysteine + H+ + Sulfite + Oxidized thioredoxin in the cytosol. cysteine synthase (Thiosulfate) (EC 2.5.1.47), encoded by AJK17_RS19365.
- L-cysteine + H2O -> Hydrogen sulfide + Ammonium + Pyruvate in the cytosol. Cysteine Desulfhydrase (EC 4.4.1.1), encoded by AJK17_RS02180.
- O-Acetyl-L-serine + Hydrogen sulfide -> Acetate + L-cysteine + H+ in the cytosol. cysteine synthase (EC 2.5.1.47), encoded by AJK17_RS19365 or AJK17_RS19325.
- O-Acetyl-L-homoserine + L-cysteine -> Acetate + L-cystathionine + H+ in the cytosol. O-Acetyl-L-homoserine succinate-lyase (adding cysteine) (EC 2.5.1.48), encoded by AJK17_RS07045.
- 5 Methyltetrahydropteroyltri L glutamate + L-homocysteine -> L-methionine + Tetrahydropteroyltri L glutamate in the cytosol. 5 methyltetrahydropteroyltriglutamate homocysteine S methyltransferase (EC 2.1.1.14), encoded by AJK17_RS10750.
- H2O + O-Succinyl-L-homoserine <-> 2-Oxobutanoate + H+ + Ammonium + Succinate in the cytosol. O-succinylhomoserine lyase (elimination), reversible (EC 4.2.99.9), encoded by AJK17_RS07045.
- Phosphoadenosine phosphosulfate + Reduced thioredoxin -> 2 H+ + adenosine 3,5-bismonophosphate(4-) + Sulfite + Oxidized thioredoxin in the cytosol. RE3009C, encoded by unknown gene and AJK17_RS03125.
- Acetyl-CoA + L-serine -> O-Acetyl-L-serine + CoA in the cytosol. Serine acetyltransferase (EC 2.3.1.30), encoded by AJK17_RS00395.
- 2-keto-4-methylthiobutyrate + L-glutamate -> 2-Oxoglutarate + L-methionine in the cytosol. 2-keto-4-methylthiobutyrate transamination (EC 2.6.1.5, 2.6.1.57), encoded by AJK17_RS09050.
- L-serine -> Ammonium + Pyruvate in the cytosol. L-Serine Ammonia-Lyase Ec:4.3.1.17, encoded by (AJK17_RS03265 or AJK17_RS01530 or AJK17_RS18645 or AJK17_RS06505) and (AJK17_RS03265 or AJK17_RS01530 or AJK17_RS18645 or AJK17_RS06505).

Genes: AJK17_RS10750, AJK17_RS13980, AJK17_RS02180, AJK17_RS19365, AJK17_RS19325, AJK17_RS04420, AJK17_RS05110, AJK17_RS19050, AJK17_RS07045, AJK17_RS03620, AJK17_RS05140, AJK17_RS03125, AJK17_RS13605, AJK17_RS00395, AJK17_RS09050, AJK17_RS03265, AJK17_RS01530, AJK17_RS18645, AJK17_RS06505